A KEGG organism pathway
Organism: Halobacillus halophilus (Prokaryotes > Bacteria > Bacilli > Halobacillus)
Derived from the reference map by orthology, which does not show that the pathway is active here.

## Reactions
- 4-Methylcatechol => 2-Hydroxy-5-methyl-cis,cis-muconic semialdehyde. 4-Methylcatechol + Oxygen <=> 2-Hydroxy-5-methyl-cis,cis-muconic semialdehyde (R05295, EC 1.13.11.2). Catalysed by catechol 2,3-dioxygenase: catE (HBHAL_4350).
- 2,3-Dihydroxytoluene => 2-Hydroxy-6-keto-2,4-heptadienoate. 2,3-Dihydroxytoluene + Oxygen <=> 2-Hydroxy-6-keto-2,4-heptadienoate (R04089, EC 1.13.11.2). Catalysed by catechol 2,3-dioxygenase: catE.

The pathway described above: Xylene degradation - Halobacillus halophilus
KEGG pathway hhd00622
Class: Metabolism > Xenobiotics biodegradation and metabolism
